FAD biosynthesis in Nitrosomonas marina

Class: Cofactor biosynthesis. Proteins placed by automatic annotation (unreviewed entries).

Sub-pathway: FAD from FMN
Step 1 of 1: FAD synthase (EC 2.7.7.2); riboflavin kinase (EC 2.7.1.26). Genes: SAMN05216326_12244 (A0A1I0DV23)
  FMN + ATP + H(+) = FAD + diphosphate [RHEA:17237]
  riboflavin + ATP = FMN + ADP + H(+) [RHEA:14357]
